Polycomb repressive complex - Hydra vulgaris (swiftwater hydra)
KEGG pathway hmg03083
Organism: Hydra vulgaris (swiftwater hydra) (Eukaryotes > Animals > other Eumetazoa > Cnidarians)
The steps and any description are KEGG's general ones. This genome's genes are matched to them by orthology.
Class: Genetic Information Processing > Chromosome

Genes:
  LOC100201207 (100201207): histone-lysine N-methyltransferase EZH2 isoform X1 [K11430; EC 2.1.1.356]
  LOC100208672 (100208672): polycomb protein eed-A isoform X1 [K11462]
  LOC100203032 (100203032): polycomb protein suz12 isoform X1 [K11463]
  LOC100199460 (100199460): histone-binding protein RBBP7 [K10752]
  LOC100212342 (100212342): ubiquitin carboxyl-terminal hydrolase BAP1 isoform X1 [K08588; EC 3.4.19.12]
  LOC100201589 (100201589): UDP-N-acetylglucosamine--peptide N-acetylglucosaminyltransferase 110 kDa subunit isoform X1 [K09667; EC 2.4.1.255]
  LOC100204514 (100204514): host cell factor 2 [K14966]
  LOC100202276 (100202276): forkhead box protein K2 [K09404]
  LOC100207443 (100207443): E3 ubiquitin-protein ligase RING2 isoform X1 [K10695; EC 2.3.2.27]
  LOC101241434 (101241434): polycomb complex protein BMI-1 isoform X1 [K11459]
  LOC100214282 (100214282): sex comb on midleg-like protein 2 isoform X1 [K11465]
  LOC100207010 (100207010): ubiquitin-conjugating enzyme E2-17 kDa [K06689; EC 2.3.2.23]
  LOC124807926 (124807926): ubiquitin-conjugating enzyme E2-17 kDa-like isoform X1 [K06689; EC 2.3.2.23]
  LOC100200779 (100200779): YY1-associated factor 2 [K11468]
  LOC101241727 (101241727): polycomb group RING finger protein 1 isoform X1 [K11487]
  LOC100212991 (100212991): lysine-specific demethylase 2A isoform X1 [K10276; EC 1.14.11.27]
  LOC100209849 (100209849): uncharacterized protein LOC100209849 isoform X1 [K23215]
  LOC100212686 (100212686): S-phase kinase-associated protein 1 [K03094]
  LOC124809314 (124809314): S-phase kinase-associated protein 1 [K03094]
  LOC100215841 (100215841): ubiquitin carboxyl-terminal hydrolase 7 isoform X1 [K11838; EC 3.4.19.12]
  LOC100204210 (100204210): polycomb group RING finger protein 3 isoform X1 [K11488]
  LOC100209200 (100209200): casein kinase II subunit beta [K03115]
  LOC100197651 (100197651): DDB1- and CUL4-associated factor 7 [K11805]
  LOC100203474 (100203474): histone acetyltransferase p300 isoform X1 [K04498; EC 2.3.1.48]
  LOC100206033 (100206033): transcription factor Dp-1 isoform X1 [K04683]
  max (100215471): MYC associated factor X [K04453]
  LOC100210487 (100210487): lethal(3)malignant brain tumor-like protein 3 isoform X1 [K24387]
  LOC100197762 (100197762): WD repeat-containing protein 5 isoform X1 [K14963]
  LOC100199910 (100199910): histone deacetylase 1 isoform X1 [K06067; EC 3.5.1.98]
